Organism: Segatella hominis. Proteins placed by automatic annotation (unreviewed entries).

Sub-pathway: isopentenyl diphosphate from 1-deoxy-D-xylulose 5-phosphate
Step 1 of 6: 1-deoxy-D-xylulose-5-phosphate reductoisomerase (EC 1.1.1.267). Genes: dxr (EXN75_11525, A0A4Y8VC89)
  2-C-methyl-D-erythritol 4-phosphate + NADP(+) = 1-deoxy-D-xylulose 5-phosphate + NADPH + H(+) [RHEA:13717]
Step 2 of 6: 2-C-methyl-D-erythritol 4-phosphate cytidylyltransferase (EC 2.7.7.60). Genes: ispD (EXN75_11490, A0A4Y8VF35)
  2-C-methyl-D-erythritol 4-phosphate + CTP + H(+) = 4-CDP-2-C-methyl-D-erythritol + diphosphate [RHEA:13429]
Step 3 of 6: 4-(cytidine 5'-diphospho)-2-C-methyl-D-erythritol kinase (EC 2.7.1.148). Genes: ispE (EXN75_02745, A0A4Y8VUD6)
  4-CDP-2-C-methyl-D-erythritol + ATP = 4-CDP-2-C-methyl-D-erythritol 2-phosphate + ADP + H(+) [RHEA:18437]
Step 4 of 6: 2-C-methyl-D-erythritol 2,4-cyclodiphosphate synthase (EC 4.6.1.12). Genes: ispF (EXN75_07350, A0A4Y8VN03)
  4-CDP-2-C-methyl-D-erythritol 2-phosphate = 2-C-methyl-D-erythritol 2,4-cyclic diphosphate + CMP [RHEA:23864]
Step 5 of 6: (E)-4-hydroxy-3-methylbut-2-enyl-diphosphate synthase (flavodoxin) (EC 1.17.7.3). Genes: ispG (EXN75_01875, A0A4Y8VVJ2)
  (2E)-4-hydroxy-3-methylbut-2-enyl diphosphate + oxidized [flavodoxin] + H2O + 2 H(+) = 2-C-methyl-D-erythritol 2,4-cyclic diphosphate + reduced [flavodoxin] [RHEA:43604]
Step 6 of 6: 4-hydroxy-3-methylbut-2-enyl diphosphate reductase (EC 1.17.7.4). Genes: ispH (EXN75_13610, A0A4Y8V6G5)
  dimethylallyl diphosphate + 2 oxidized [2Fe-2S]-[ferredoxin] + H2O = (2E)-4-hydroxy-3-methylbut-2-enyl diphosphate + 2 reduced [2Fe-2S]-[ferredoxin] + 2 H(+) [RHEA:24825]
  isopentenyl diphosphate + 2 oxidized [2Fe-2S]-[ferredoxin] + H2O = (2E)-4-hydroxy-3-methylbut-2-enyl diphosphate + 2 reduced [2Fe-2S]-[ferredoxin] + 2 H(+) [RHEA:24488]

Pathway: isopentenyl diphosphate biosynthesis via DXP pathway (isoprenoid biosynthesis) in Segatella hominis.
